NAD biosynthesis in Reichenbachiella BKB1-1

Genome GCF_025502585.1 (Bacteroidota); 6 of 9 orthologous groups present.

- NadB, Aspartate oxidase (COG0029; EC 1.4.3.16): N6H18_RS07840 (WP_262311281.1, 519 aa)
  L-aspartate + O2 = iminosuccinate + H2O2
- NadA, Quinolinate synthase (COG0379; EC 2.5.1.72): N6H18_RS07835 (WP_262311280.1, 319 aa)
  iminosuccinate + dihydroxyacetone phosphate = quinolinate + phosphate + 2 H2O + H(+)
- NadC, Nicotinate-nucleotide pyrophosphorylase (COG0157; EC 2.4.2.19): N6H18_RS03465 (WP_262310445.1, 286 aa)
  nicotinate beta-D-ribonucleotide + CO2 + diphosphate = quinolinate + 5-phospho-alpha-D-ribose 1-diphosphate + 2 H(+)
- NadD, Nicotinate mononucleotide adenylyltransferase (COG1057; EC 2.7.7.18): N6H18_RS02910 (WP_316044828.1, 194 aa)
  nicotinate beta-D-ribonucleotide + ATP + H(+) = deamido-NAD(+) + diphosphate
- NadE, NAD+ synthase (COG0171; EC 6.3.1.5): N6H18_RS13110 (WP_262308728.1, 617 aa)
  deamido-NAD(+) + NH4(+) + ATP = AMP + diphosphate + NAD(+) + H(+)
- PncC, Nicotinamide mononucleotide deamidase (COG1546; EC 3.5.1.42): N6H18_RS18320 (WP_262309733.1, 416 aa)
  beta-nicotinamide D-ribonucleotide + H2O = nicotinate beta-D-ribonucleotide + NH4(+)
Not found in this genome: PncB (COG1488), NadR (COG1056), NadR3 (COG3172)
